Inorganic Ion Transport and Metabolism in Enterococcus canis NBRC 100695
Subsystem of EMBL GEMs Enterococcus canis NBRC 100695, a genome-scale metabolic model of Enterococcus canis NBRC 100695. It holds 24 reactions and 11 genes.
The model file names no subsystems; reactions are grouped by the subsystem or pathway that their identifiers have in BiGG, VMH, KEGG or MetaCyc, so a group may be only a fragment of its pathway.

1. Chloride transport out via proton antiport (2:1) (periplasm)
   H+ [cytosol] + 2 Chloride [periplasm] => 2 Chloride [cytosol] + H+ [periplasm]
   Genes: WP_067390637.1 or WP_067393519.1

2. Copper transport in via permease (no H+)
   Cu2+ [periplasm] => Cu2+ [cytosol]
   Genes: WP_082703240.1

3. Fe-enterobactin transport via ABC system (periplasm), EC 3.6.3.34
   ATP [cytosol] + H2O [cytosol] + Fe-enterobactin [periplasm] => ADP [cytosol] + Fe-enterobactin [cytosol] + H+ [cytosol] + Phosphate [cytosol]

4. Fe-enterobactin reduction (Fe(III)-unloading)
   FADH2 + 2 Fe-enterobactin => 2 Enterochelin + FAD + 2 Fe2+ + 2 H+  (cytosol)

5. Enterochelin transport (secretion periplasm)
   Enterochelin [periplasm] + H+ [periplasm] => H+ [cytosol] + Enterochelin [extracellular space]

6. Potassium transport in via proton symport (periplasm)
   H+ [periplasm] + Potassium [periplasm] => H+ [cytosol] + Potassium [cytosol]
   Genes: WP_082703226.1

7. Magnesium (Mg+2) ABC transporter (ubtake, periplasm), EC 3.6.3.2
   ATP [cytosol] + H2O [cytosol] + Magnesium [periplasm] => ADP [cytosol] + H+ [cytosol] + Magnesium [cytosol] + Phosphate [cytosol]
   Genes: WP_067391726.1 or WP_067392828.1 or WP_067393386.1

8. Ammonia reversible transport (periplasm)
   Ammonium [periplasm] <=> Ammonium [cytosol]
   Genes: none (spontaneous)

9. Phosphate reversible transport via symport (periplasm)
   H+ [periplasm] + Phosphate [periplasm] <=> H+ [cytosol] + Phosphate [cytosol]
   Genes: WP_067392258.1

10. Salmochelin S4 Fe III transport via ABC system periplasm
   ATP [cytosol] + H2O [cytosol] + Salmochelin-S4-Fe-III [periplasm] => ADP [cytosol] + H+ [cytosol] + Phosphate [cytosol] + Salmochelin-S4-Fe-III [cytosol]

11. Salmochelin S4 Fe III reduction Fe III unloading
   FADH2 + 2 Salmochelin-S4-Fe-III => FAD + 2 Fe2+ + 2 H+ + 2 Salmochelin-S4  (cytosol)

12. Salmochelin S4 transport secretion periplasm
   H+ [periplasm] + Salmochelin-S4 [periplasm] => H+ [cytosol] + Salmochelin-S4 [extracellular space]

13. Cadmium (Cd+2) transport out via proton antiport (periplasm)
   Cadmium [cytosol] + H+ [periplasm] => H+ [cytosol] + Cadmium [periplasm]
   Genes: WP_067396115.1

14. Cadmium (+2) transport in via permease (no H+)
   Cadmium [periplasm] => Cadmium [cytosol]
   Genes: WP_082703240.1

15. Cobalt (Co+2) ABC transporter (periplasm)
   ATP [cytosol] + Co2+ [cytosol] + H2O [cytosol] => ADP [cytosol] + H+ [cytosol] + Phosphate [cytosol] + Co2+ [periplasm]
   Genes: WP_067390804.1

16. Cobalt transport in via permease (no H+)
   Co2+ [periplasm] => Co2+ [cytosol]
   Genes: WP_082703240.1

17. Cobalt (Co+2) transport out via proton antiport (periplasm)
   Co2+ [cytosol] + H+ [periplasm] => H+ [cytosol] + Co2+ [periplasm]
   Genes: WP_067396115.1

18. Manganese (Mn+2) transport out via proton antiport (periplasm)
   Mn2+ [cytosol] + H+ [periplasm] => H+ [cytosol] + Mn2+ [periplasm]
   Genes: WP_067396115.1

19. Manganese transport in via permease (no H+)
   Mn2+ [periplasm] => Mn2+ [cytosol]
   Genes: WP_082703240.1

20. Nickle (Ni+2) transport out via proton antiport (periplasm)
   Nickel [cytosol] + H+ [periplasm] => H+ [cytosol] + Nickel [periplasm]
   Genes: WP_067396115.1

21. Nickel transport via ABC system (uptake, periplasm), EC 3.6.3.24
   ATP [cytosol] + H2O [cytosol] + Nickel [periplasm] => ADP [cytosol] + H+ [cytosol] + Nickel [cytosol] + Phosphate [cytosol]
   Genes: WP_067391726.1

22. Zinc (Zn+2) ABC transporter, efflux (periplasm), EC 3.6.3.5
   ATP [cytosol] + H2O [cytosol] + Zinc [cytosol] => ADP [cytosol] + H+ [cytosol] + Phosphate [cytosol] + Zinc [periplasm]
   Genes: WP_082703244.1

23. Zinc transport in via permease (no H+)
   Zinc [periplasm] => Zinc [cytosol]
   Genes: WP_082703240.1

24. Zinc (Zn+2) transport out via proton antiport (periplasm)
   Zinc [cytosol] + H+ [periplasm] => H+ [cytosol] + Zinc [periplasm]
   Genes: WP_067396115.1

Genes: WP_067396115.1, WP_082703240.1, WP_067390637.1, WP_067393519.1, WP_067390804.1, WP_082703226.1, WP_067391726.1, WP_067392828.1, WP_067393386.1, WP_067392258.1, WP_082703244.1